MapMan bin: Vesicle trafficking > endocytic trafficking > Retromer-mediated protein recycling > BLOC-1 regulatory complex > component BLOS1
Species: Pisum sativum
Database: MapMan bin assignment (PLAZA 5.0)
Identifier: 22.4.2.4.1
Parent bin: Vesicle trafficking > endocytic trafficking > Retromer-mediated protein recycling > BLOC-1 regulatory complex

Genes assigned to this bin (1):
- Psat2g052040
